spermine biosynthesis

Organism: Camptotheca acuminata
Source: CacuminataCyc enzyme list, placed on PMN pathways by enzyme name (computationally predicted pathway/genome database)

Reactions in order:
1. S-adenosyl-L-methionine + H+ => S-adenosyl 3-(methylsulfanyl)propylamine + CO2 (EC 4.1.1.50; SAMDECARB-RXN)
   enzyme: S-adenosylmethionine decarboxylase, encoded by CACGENE12221, CACGENE16872, CACGENE17608, CACGENE21927, CACGENE02806, CACGENE24602, CACGENE05810, CACGENE25268
2. spermidine + S-adenosyl 3-(methylsulfanyl)propylamine => H+ + spermine + S-methyl-5'-thioadenosine (EC 2.5.1.22; SPERMINE-SYNTHASE-RXN)
   enzyme: spermine synthase, encoded by CACGENE26787, CACGENE26863, CACGENE27084, CACGENE27271, CACGENE23297

Genes (13): CACGENE12221, CACGENE16872, CACGENE17608, CACGENE21927, CACGENE02806, CACGENE24602, CACGENE05810, CACGENE25268, CACGENE26787, CACGENE26863, CACGENE27084, CACGENE27271, CACGENE23297

Identifier: ARGSPECAT-PWY
Pathway class: Amide, Amidine, Amine, and Polyamine Biosynthesis
Part of: superpathway of polyamine biosynthesis
Linked pathways: spermine -> β-alanine biosynthesis; S-adenosyl-L-methionine -> S-adenosyl-L-methionine biosynthesis; spermidine -> spermidine biosynthesis I
Evidence in the reference record: experimental
References: PMID 3157043, 9573363

Summary (from the reference record of this pathway):
General Information: The polyamines (the most common of which are putrescine, spermidine and spermine) are a group of positively charged organic polycations that are involved in many biological processes, including binding to nucleic acids, stabilizing membranes, and stimulating several enzymes. In plants, polyamines have been involved in senescence and morphogenesis [PMID 11537482]. Their specific molecular functions in vivo are however not yet fully understood. putrescine and spermidine are found in all life forms, and spermine is found mostly in eukaryotes. spermine is formed by the addition of a propylamine moiety to spermidine, catalyzed by an aminopropyltransferase termed spermine synthase. The propylamine group is transferred from S-adenosyl 3-(methylthio)propylamine, which is produced by the action of the pyruvoyl-containing enzyme adenosylmethionine decarboxylase. The other product of the aminopropyltransferase reaction is S-methyl-5'-thioadenosine (MTA), which is recycled back to L-methionine.
